Pathway: Glutathione metabolism - Megasphaera hexanoica
KEGG pathway mhw00480
Organism: Megasphaera hexanoica (Prokaryotes > Bacteria > other Bacillota > Megasphaera)
The steps and any description are KEGG's general ones. This genome's genes are matched to them by orthology.
Class: Metabolism > Metabolism of other amino acids

Reactions
Glutathione => Glutathione disulfide. Hydrogen peroxide + 2 Glutathione <=> Glutathione disulfide + 2 H2O (R00274, EC 1.11.1.9). Catalysed by glutathione peroxidase: ACT01_02640.
Glutathione => Cys-Gly + L-Glutamate. Glutathione + H2O <=> Cys-Gly + L-Glutamate (R00494, EC 3.4.19.13). Catalysed by gamma-glutamyltranspeptidase / glutathione hydrolase: ACT01_02910.
Cys-Gly => Glycine + L-Cysteine. Cys-Gly + H2O <=> L-Cysteine + Glycine (R00899, EC 3.4.11.1, 3.4.13.-). Catalysed by leucyl aminopeptidase: ACT01_08300; dipeptidase D: ACT01_02870.
Glutathione + L-Amino acid => (5-L-Glutamyl)-L-amino acid + Cys-Gly. Glutathione + L-Amino acid <=> Cys-Gly + (5-L-Glutamyl)-L-amino acid (R01262, EC 2.3.2.2). Catalysed by gamma-glutamyltranspeptidase / glutathione hydrolase: ACT01_02910.
R-S-Glutathione => R-S-Cysteinylglycine + L-Glutamate. R-S-Glutathione + H2O <=> R-S-Cysteinylglycine + L-Glutamate (R03916, EC 2.3.2.2). Catalysed by gamma-glutamyltranspeptidase / glutathione hydrolase: ACT01_02910.
R-S-Cysteinylglycine => S-Substituted L-cysteine + Glycine. R-S-Cysteinylglycine + H2O <=> S-Substituted L-cysteine + Glycine (R04951, EC 3.4.11.1, 3.4.13.-). Catalysed by leucyl aminopeptidase: ACT01_08300; dipeptidase D: ACT01_02870.
NADP+ => NADPH. 6-Phospho-D-gluconate + NADP+ <=> D-Ribulose 5-phosphate + CO2 + NADPH + H+ (R01528, EC 1.1.1.44). Catalysed by 6-phosphogluconate dehydrogenase: ACT01_09360.
L-Ornithine => Putrescine. L-Ornithine <=> Putrescine + CO2 (R00670, EC 4.1.1.17). Catalysed by ornithine decarboxylase: ACT01_11955.
Putrescine => Spermidine. S-Adenosylmethioninamine + Putrescine <=> 5'-Methylthioadenosine + Spermidine (R01920, EC 2.5.1.16). Catalysed by spermidine synthase: ACT01_06170.
Cadaverine => Aminopropylcadaverine. S-Adenosylmethioninamine + Cadaverine <=> 5'-Methylthioadenosine + Aminopropylcadaverine (R08359, EC 2.5.1.16). Catalysed by spermidine synthase: ACT01_06170.
